Organism: Esox lucius. Proteins placed by automatic annotation (unreviewed entries).

Member: sphingomyelin phosphodiesterase (EC 3.1.4.12). Genes: SMPD3 (A0A3P8Y3R8)
  a sphingomyelin + H2O = phosphocholine + an N-acylsphing-4-enine + H(+) [RHEA:19253]
  an N-(acyl)-sphingosylphosphocholine + H2O = an N-acyl-sphingoid base + phosphocholine + H(+) [RHEA:45300]
  1-hexadecanoyl-sn-glycero-3-phosphocholine + H2O = 1-hexadecanoyl-sn-glycerol + phosphocholine + H(+) [RHEA:41119]
  1-O-octadecyl-sn-glycero-3-phosphocholine + H2O = 1-O-octadecyl-sn-glycerol + phosphocholine + H(+) [RHEA:39923]
  a sphingosylphosphocholine + H2O = a sphingoid base + phosphocholine + H(+) [RHEA:45296]
  N-(hexadecanoyl)-sphing-4-enine-1-phosphocholine + H2O = N-hexadecanoylsphing-4-enine + phosphocholine + H(+) [RHEA:45644]
  N-(15Z-tetracosenoyl)sphing-4-enine-1-phosphocholine + H2O = N-(15Z-tetracosenoyl)-sphing-4-enine + phosphocholine + H(+) [RHEA:45320]
  N-(tetracosanoyl)-sphing-4-enine-1-phosphocholine + H2O = N-tetracosanoyl-sphing-4-enine + phosphocholine + H(+) [RHEA:45324]
Member: sphingomyelin phosphodiesterase (EC 3.1.4.12). Genes: ENSELUG00000002998.3 (A0A3P8XA88)
  a sphingomyelin + H2O = phosphocholine + an N-acylsphing-4-enine + H(+) [RHEA:19253]
  N-(hexadecanoyl)-sphing-4-enine-1-phosphocholine + H2O = N-hexadecanoylsphing-4-enine + phosphocholine + H(+) [RHEA:45644]
Member. Genes: ENSELUG00000001826.3 (A0A3P8X798), ENSELUG00000036317.1 (A0A3P8Y9D0), ENSELUG00000020996.3 (A0A3P8YZK6), ENSELUG00000021425.3 (A0A3P8Z0W3), ENSELUG00000024273.3 (A0A3P8Z9R1), ENSELUG00000006172.3 (A0A3P8ZKK8), ENSELUG00000015654.3 (A0A3P9A6J9), CERS6 (A0A3P9AFU3)
  sphinganine + octadecanoyl-CoA = N-(octadecanoyl)-sphinganine + CoA + H(+) [RHEA:36547]
Member. Genes: UGCG (A0A3P8YBC5)
  N-(9Z-octadecenoyl)-sphing-4-enine + UDP-alpha-D-xylose = beta-D-xylosyl-(1<->1')-N-(9Z-octadecenoyl)-sphing-4-enine + UDP + H(+) [RHEA:70247]
  UDP-alpha-D-xylose + an N-acylsphing-4-enine = a beta-D-xylosyl-(1<->1')-N-acylsphing-4-enine + UDP + H(+) [RHEA:70243]
Other members. Genes: ADMP (C1BXF7)

Pathway: sphingolipid metabolism (lipid metabolism) in Esox lucius.
